UDP-alpha-D-xylose biosynthesis in Leptospira kemamanensis

Class: Nucleotide-sugar biosynthesis. Proteins placed by automatic annotation (unreviewed entries).

Other members. Genes: EHQ59_12080 (A0A4V3JQ28)
